Pathway: Glycosphingolipid biosynthesis - ganglio series - Pezoporus occidentalis (night parrot)
KEGG pathway pocc00604
Organism: Pezoporus occidentalis (night parrot) (Eukaryotes > Animals > Birds > Psittaciformes)
The steps and any description are KEGG's general ones. This genome's genes are matched to them by orthology.
Only part of this genome's gene assignments is listed here.
Class: Metabolism > Glycan biosynthesis and metabolism

Glycosphingolipid biosynthesis, ganglio series, LacCer => GT3 (module M00069, partly present):
1) Lactosylceramide => GM3. Reaction R05937.
2) GM3 => GD3. CMP-N-acetylneuraminate + GM3 <=> CMP + GD3 (R05940, EC 2.4.3.8). Catalysed by alpha-N-acetylneuraminate alpha-2,8-sialyltransferase (sialyltransferase 8A): ST8SIA1 (134162674).
3) GD3 => GT3. CMP-N-acetylneuraminate + GD3 <=> CMP + GT3 (R05947, EC 2.4.3.8). Catalysed by alpha-N-acetyl-neuraminate alpha-2,8-sialyltransferase (sialyltransferase 8E): ST8SIA5 (134160106); alpha-N-acetylneuraminate alpha-2,8-sialyltransferase (sialyltransferase 8A): ST8SIA1.

Further reactions:
- Asialo-GM1 => GM1b. CMP-N-acetylneuraminate + Asialo-GM1 <=> CMP + GM1b (R05957, EC 2.4.3.2). Catalysed by beta-galactoside alpha-2,3-sialyltransferase (sialyltransferase 4B): ST3GAL2 (134158876).
- GM1b => GD1c. CMP-N-acetylneuraminate + GM1b <=> CMP + GD1c (R05958). Catalysed by alpha-N-acetyl-neuraminate alpha-2,8-sialyltransferase (sialyltransferase 8E): ST8SIA5.
- GM1b => GD1a. CMP-N-acetylneuraminate + GM1b <=> CMP + GD1a (R05959, EC 2.4.3.7). Catalysed by N-acetylgalactosaminide alpha-2,6-sialyltransferase (sialyltransferase 7D): ST6GALNAC4 (134174906); N-acetylgalactosaminide alpha-2,6-sialyltransferase (sialyltransferase 7E): ST6GALNAC5 (134162921).
- GM1 => GD1a. CMP-N-acetylneuraminate + GM1 <=> CMP + GD1a (R05942, EC 2.4.3.2). Catalysed by beta-galactoside alpha-2,3-sialyltransferase (sialyltransferase 4B): ST3GAL2.
- GD1a => GT1a. CMP-N-acetylneuraminate + GD1a <=> CMP + GT1a (R05943, EC 2.4.3.-). Catalysed by alpha-N-acetyl-neuraminate alpha-2,8-sialyltransferase (sialyltransferase 8E): ST8SIA5.
- GM1 => GM2. GM1 + H2O <=> GM2 + D-Galactose (R06010, EC 3.2.1.23). Catalysed by beta-galactosidase: GLB1 (134165250).
- GD1b => GT1b. CMP-N-acetylneuraminate + GD1b <=> CMP + GT1b (R05949, EC 2.4.3.2). Catalysed by beta-galactoside alpha-2,3-sialyltransferase (sialyltransferase 4B): ST3GAL2.
- GT1b => GQ1b. CMP-N-acetylneuraminate + GT1b <=> CMP + GQ1b (R05950, EC 2.4.99.-). Catalysed by alpha-N-acetyl-neuraminate alpha-2,8-sialyltransferase (sialyltransferase 8E): ST8SIA5.
